Pantothenate and CoA biosynthesis - Methylorubrum extorquens DM4
KEGG pathway mdi00770
Organism: Methylorubrum extorquens DM4 (Prokaryotes > Bacteria > Alphaproteobacteria > Methylorubrum)
Derived from the reference map by orthology, which does not show that the pathway is active here.
Class: Metabolism > Metabolism of cofactors and vitamins

Coenzyme A biosynthesis, pantothenate => CoA (module M00120, complete in this genome)
1. Pantothenate => D-4'-Phosphopantothenate. ATP + Pantothenate <=> ADP + D-4'-Phosphopantothenate (R03018, EC 2.7.1.33). Catalysed by type I pantothenate kinase: coaA (METDI3284).
2. D-4'-Phosphopantothenate => (R)-4'-Phosphopantothenoyl-L-cysteine. CTP + D-4'-Phosphopantothenate + L-Cysteine <=> CMP + Diphosphate + (R)-4'-Phosphopantothenoyl-L-cysteine (R04231, EC 6.3.2.5). Catalysed by phosphopantothenoylcysteine decarboxylase / phosphopantothenate---cysteine ligase: coaBC (METDI4917).
3. (R)-4'-Phosphopantothenoyl-L-cysteine => Pantetheine 4'-phosphate. (R)-4'-Phosphopantothenoyl-L-cysteine <=> Pantetheine 4'-phosphate + CO2 (R03269, EC 4.1.1.36). Catalysed by phosphopantothenoylcysteine decarboxylase / phosphopantothenate---cysteine ligase: coaBC.
4. Pantetheine 4'-phosphate <=> Dephospho-CoA. ATP + Pantetheine 4'-phosphate <=> Diphosphate + Dephospho-CoA (R03035, EC 2.7.7.3). Catalysed by pantetheine-phosphate adenylyltransferase: coaD (METDI5619).
5. Dephospho-CoA => CoA. ATP + Dephospho-CoA <=> ADP + CoA (R00130, EC 2.7.1.24). Catalysed by dephospho-CoA kinase: coaE (METDI2149).

Pantothenate biosynthesis, valine/L-aspartate => pantothenate (module M00119, partly present)
1. L-Valine <=> 3-Methyl-2-oxobutanoic acid. L-Valine + 2-Oxoglutarate <=> 3-Methyl-2-oxobutanoic acid + L-Glutamate (R01214, EC 2.6.1.42). Catalysed by branched-chain amino acid aminotransferase: METDI3320, METDI4893, METDI5654.
2. 3-Methyl-2-oxobutanoic acid => 2-Dehydropantoate. 5,10-Methylenetetrahydrofolate + 3-Methyl-2-oxobutanoic acid + H2O <=> Tetrahydrofolate + 2-Dehydropantoate (R01226, EC 2.1.2.11). Catalysed by 3-methyl-2-oxobutanoate hydroxymethyltransferase: panB (METDI2451).
3. 2-Dehydropantoate <=> (R)-Pantoate. (R)-Pantoate + NADP+ <=> 2-Dehydropantoate + NADPH + H+ (R02472, EC 1.1.1.169). Catalysed by 2-dehydropantoate 2-reductase: panE (METDI2911), METDI3705.
4. New starting compound: L-Aspartate => beta-Alanine. Reaction R00489. No gene is listed for this step.
5. (R)-Pantoate + beta-Alanine => Pantothenate. ATP + (R)-Pantoate + beta-Alanine <=> AMP + Diphosphate + Pantothenate (R02473, EC 6.3.2.1). Catalysed by pantoate--beta-alanine ligase: panC (METDI3016).

Further reactions
* Pantetheine 4'-phosphate <=> Dephospho-CoA. Dephospho-CoA + H2O <=> Pantetheine 4'-phosphate + AMP (R03036, EC 3.6.1.9). Catalysed by nucleoside triphosphate diphosphatase: mazG (METDI4902).
* CoA + Apo-[acyl-carrier protein] => Acyl-carrier protein + Adenosine 3',5'-bisphosphate. CoA + Apo-[acyl-carrier protein] <=> Adenosine 3',5'-bisphosphate + Acyl-carrier protein (R01625, EC 2.7.8.7, 2.7.8.-). Catalysed by holo-[acyl-carrier protein] synthase: acpS (METDI3054); 4'-phosphopantetheinyl transferase: conserved hypothetical protein (METDI2144).
* Pyruvate => (S)-2-Acetolactate. (S)-2-Acetolactate + CO2 <=> 2 Pyruvate (R00226, EC 2.2.1.6). Catalysed by acetolactate synthase I/II/III large subunit: METDI5652, ilvI (METDI5922); acetolactate synthase I/III small subunit: ilvH (METDI5924).
* (S)-2-Acetolactate => (R)-2,3-Dihydroxy-3-methylbutanoate. (R)-2,3-Dihydroxy-3-methylbutanoate + NADP+ <=> (S)-2-Acetolactate + NADPH + H+ (R04439, EC 1.1.1.86). Catalysed by ketol-acid reductoisomerase: ilvC (METDI0158).
* (R)-2,3-Dihydroxy-3-methylbutanoate => 3-Methyl-2-oxobutanoic acid. (R)-2,3-Dihydroxy-3-methylbutanoate <=> 3-Methyl-2-oxobutanoic acid + H2O (R04441, EC 4.2.1.9). Catalysed by dihydroxy-acid dehydratase: METDI2716, ilvD (METDI3434).
* 3-Ureidopropionate => beta-Alanine. 3-Ureidopropionate + H2O <=> beta-Alanine + CO2 + Ammonia (R00905, EC 3.5.1.6). Catalysed by beta-ureidopropionase / N-carbamoyl-L-amino-acid hydrolase: METDI1881, METDI4716.
* Pantetheine => Pantetheine 4'-phosphate. ATP + Pantetheine <=> ADP + Pantetheine 4'-phosphate (R02971, EC 2.7.1.33). Catalysed by type I pantothenate kinase: coaA.
* N-((R)-Pantothenoyl)-L-cysteine => (R)-4'-Phosphopantothenoyl-L-cysteine. ATP + N-((R)-Pantothenoyl)-L-cysteine <=> ADP + (R)-4'-Phosphopantothenoyl-L-cysteine (R04391, EC 2.7.1.33). Catalysed by type I pantothenate kinase: coaA.

Compounds on the reference map, across all species
CoA; Pyruvate; L-Aspartate; Adenosine 3',5'-bisphosphate; L-Cysteine; beta-Alanine; Uracil; 3-Methyl-2-oxobutanoic acid; L-Valine; Acyl-carrier protein; 5,6-Dihydrouracil; (R)-Pantoate; Spermine; Pantetheine; Pantothenate; Dephospho-CoA; 2-Dehydropantoate; (R)-4-Dehydropantoate; (R)-3,3-Dimethylmalate; Pantetheine 4'-phosphate; 3-Ureidopropionate; D-4'-Phosphopantothenate; Apo-[acyl-carrier protein]; N-((R)-Pantothenoyl)-L-cysteine; (R)-2,3-Dihydroxy-3-methylbutanoate; (R)-4'-Phosphopantothenoyl-L-cysteine; 3-Aminopropanal; Pantothenol; (S)-2-Acetolactate; (R)-4-Phosphopantoate

Modules complete in this genome
* Valine/isoleucine biosynthesis, pyruvate => valine / 2-oxobutanoate => isoleucine (M00019)
* Coenzyme A biosynthesis, pantothenate => CoA (M00120)

Related pathways
* Glycolysis / Gluconeogenesis; Pyrimidine metabolism; Alanine, aspartate and glutamate metabolism; Cysteine and methionine metabolism; Arginine and proline metabolism; beta-Alanine metabolism; Propanoate metabolism
